Lipoprotein biosynthesis (diacylglyceryl transfer) in Mobilicoccus pelagius NBRC 104925

Class: Protein modification. Proteins placed by automatic annotation (unreviewed entries).

Member: phosphatidylglycerol--prolipoprotein diacylglyceryl transferase (EC 2.5.1.145). Genes: lgt (MOPEL_029_01640, H5UQ76)
  L-cysteinyl-[prolipoprotein] + a 1,2-diacyl-sn-glycero-3-phospho-(1'-sn-glycerol) = an S-1,2-diacyl-sn-glyceryl-L-cysteinyl-[prolipoprotein] + sn-glycerol 1-phosphate + H(+) [RHEA:56712]
